L-arginine biosynthesis in Pandoraea terrigena

Class: Amino-acid biosynthesis. Proteins placed by automatic annotation (unreviewed entries).

Sub-pathway: N(2)-acetyl-L-ornithine from L-glutamate
Step 1 of 4: amino-acid N-acetyltransferase (EC 2.3.1.1). Genes: argA (PTE31013_03251, A0A5E4WI75)
  L-glutamate + acetyl-CoA = N-acetyl-L-glutamate + CoA + H(+) [RHEA:24292]
Step 1 of 4: amino-acid N-acetyltransferase (EC 2.3.1.1); glutamate N-acetyltransferase (EC 2.3.1.35). Genes: argJ (PTE31013_01496, A0A5E4TJU1)
  L-glutamate + acetyl-CoA = N-acetyl-L-glutamate + CoA + H(+) [RHEA:24292]
  N(2)-acetyl-L-ornithine + L-glutamate = N-acetyl-L-glutamate + L-ornithine [RHEA:15349]
Step 2 of 4: acetylglutamate kinase (EC 2.7.2.8). Genes: argB (PTE31013_00275, A0A5E4RMB2)
  N-acetyl-L-glutamate + ATP = N-acetyl-L-glutamyl 5-phosphate + ADP [RHEA:14629]
Step 3 of 4: N-acetyl-gamma-glutamyl-phosphate reductase (EC 1.2.1.38). Genes: argC_1 (PTE31013_00771, A0A5E4SJ30), argC (PTE31013_00833, A0A5E4SMN7)
  N-acetyl-L-glutamate 5-semialdehyde + phosphate + NADP(+) = N-acetyl-L-glutamyl 5-phosphate + NADPH + H(+) [RHEA:21588]
Step 4 of 4: acetylornithine transaminase (EC 2.6.1.11). Genes: argD (PTE31013_01044, A0A5E4SWA7), argD (PTE31013_02704, A0A5E4VIB7)
  N(2)-acetyl-L-ornithine + 2-oxoglutarate = N-acetyl-L-glutamate 5-semialdehyde + L-glutamate [RHEA:18049]

Sub-pathway: carbamoyl phosphate from bicarbonate
Step 1 of 1: carbamoyl-phosphate synthase (glutamine-hydrolyzing) (EC 6.3.5.5). Genes: carA (PTE31013_02424, A0A5E4V6E1)
  hydrogencarbonate + L-glutamine + 2 ATP + H2O = carbamoyl phosphate + L-glutamate + 2 ADP + phosphate + 2 H(+) [RHEA:18633]
  L-glutamine + H2O = L-glutamate + NH4(+) [RHEA:15889]
Step 1 of 1: carbamoyl-phosphate synthase (glutamine-hydrolyzing) (EC 6.3.5.5); carbamoyl-phosphate synthase (ammonia) (EC 6.3.4.16). Genes: carB (PTE31013_02422, A0A5E4V6A9)
  hydrogencarbonate + L-glutamine + 2 ATP + H2O = carbamoyl phosphate + L-glutamate + 2 ADP + phosphate + 2 H(+) [RHEA:18633]
  hydrogencarbonate + NH4(+) + 2 ATP = carbamoyl phosphate + 2 ADP + phosphate + 2 H(+) [RHEA:18029]

Sub-pathway: L-arginine from L-ornithine and carbamoyl phosphate
Step 1 of 3: ornithine carbamoyltransferase (EC 2.1.3.3). Genes: argF_2 (PTE31013_01102, A0A5E4SYM4)
  carbamoyl phosphate + L-ornithine = L-citrulline + phosphate + H(+) [RHEA:19513]
Step 2 of 3: argininosuccinate synthase (EC 6.3.4.5). Genes: argG (PTE31013_00386, A0A5E4RW76)
  L-citrulline + L-aspartate + ATP = 2-(N(omega)-L-arginino)succinate + AMP + diphosphate + H(+) [RHEA:10932]
Step 3 of 3: argininosuccinate lyase (EC 4.3.2.1). Genes: argH (PTE31013_04711, A0A5E4YPQ9)
  2-(N(omega)-L-arginino)succinate = fumarate + L-arginine [RHEA:24020]
